A KEGG organism pathway
Organism: Pseudomonas asturiensis (Prokaryotes > Bacteria > other Gammaproteobacteria > Pseudomonas)
Derived from the reference map by orthology, which does not show that the pathway is active here.

Reaction sequence 1:
(1) Malonyl-[acyl-carrier protein] => Malonyl-[acp] methyl ester. S-Adenosyl-L-methionine + Malonyl-[acyl-carrier protein] <=> S-Adenosyl-L-homocysteine + Malonyl-[acp] methyl ester (R09543, EC 2.1.1.197). Catalysed by malonyl-CoA O-methyltransferase: bioC (N015_24285).
(2) Malonyl-[acp] methyl ester => 3-Ketoglutaryl-[acp] methyl ester. Malonyl-[acp] methyl ester + Malonyl-[acyl-carrier protein] <=> 3-Ketoglutaryl-[acp] methyl ester + CO2 + Acyl-carrier protein (R10115, EC 2.3.1.179, 2.3.1.41). Catalysed by 3-oxoacyl-[acyl-carrier-protein] synthase I: fabB (N015_16850), N015_24915; 3-oxoacyl-[acyl-carrier-protein] synthase II: fabF (N015_08755), fabF (N015_09560), N015_24930.
(3) 3-Ketoglutaryl-[acp] methyl ester => 3-Hydroxyglutaryl-[acp] methyl ester. 3-Ketoglutaryl-[acp] methyl ester + NADPH + H+ <=> 3-Hydroxyglutaryl-[acp] methyl ester + NADP+ (R10116, EC 1.1.1.100). Catalysed by 3-oxoacyl-[acyl-carrier protein] reductase: N015_03990, fabG (N015_08745), N015_15800, N015_17520, N015_21695, fabG (N015_24925).
(4) 3-Hydroxyglutaryl-[acp] methyl ester => Enoylglutaryl-[acp] methyl ester. 3-Hydroxyglutaryl-[acp] methyl ester <=> Enoylglutaryl-[acp] methyl ester + H2O (R10117, EC 4.2.1.59). Catalysed by 3-hydroxyacyl-[acyl-carrier-protein] dehydratase: fabZ (N015_07390).
(5) Enoylglutaryl-[acp] methyl ester => Glutaryl-[acp] methyl ester. Enoylglutaryl-[acp] methyl ester + NADPH + H+ <=> Glutaryl-[acp] methyl ester + NADP+ (R10118, EC 1.3.1.10). Catalysed by enoyl-[acyl-carrier protein] reductase I: N015_09275.
(6) Glutaryl-[acp] methyl ester => 3-Ketopimeloyl-[acp] methyl ester. Glutaryl-[acp] methyl ester + Malonyl-[acyl-carrier protein] <=> 3-Ketopimeloyl-[acp] methyl ester + CO2 + Acyl-carrier protein (R10119, EC 2.3.1.179, 2.3.1.41). Catalysed by 3-oxoacyl-[acyl-carrier-protein] synthase I: fabB, N015_24915; 3-oxoacyl-[acyl-carrier-protein] synthase II: fabF, N015_24930.
(7) 3-Ketopimeloyl-[acp] methyl ester => 3-Hydroxypimeloyl-[acp] methyl ester. 3-Ketopimeloyl-[acp] methyl ester + NADPH + H+ <=> 3-Hydroxypimeloyl-[acp] methyl ester + NADP+ (R10120, EC 1.1.1.100). Catalysed by 3-oxoacyl-[acyl-carrier protein] reductase: N015_03990, fabG, N015_15800, N015_17520, N015_21695.
(8) 3-Hydroxypimeloyl-[acp] methyl ester => Enoylpimeloyl-[acp] methyl ester. 3-Hydroxypimeloyl-[acp] methyl ester <=> Enoylpimeloyl-[acp] methyl ester + H2O (R10121, EC 4.2.1.59). Catalysed by 3-hydroxyacyl-[acyl-carrier-protein] dehydratase: fabZ.
(9) Enoylpimeloyl-[acp] methyl ester => Pimeloyl-[acyl-carrier protein] methyl ester. Enoylpimeloyl-[acp] methyl ester + NADPH + H+ <=> Pimeloyl-[acyl-carrier protein] methyl ester + NADP+ (R10122, EC 1.3.1.10). Catalysed by enoyl-[acyl-carrier protein] reductase I: N015_09275.
(10) Pimeloyl-[acyl-carrier protein] methyl ester => Pimeloyl-[acyl-carrier protein]. Pimeloyl-[acyl-carrier protein] methyl ester + H2O <=> Pimeloyl-[acyl-carrier protein] + Methanol (R09725, EC 3.1.1.85). Catalysed by pimeloyl-[acyl-carrier protein] methyl ester esterase: N015_24290.

Reaction sequence 2:
(1) Pimeloyl-[acyl-carrier protein] => 8-Amino-7-oxononanoate. Pimeloyl-[acyl-carrier protein] + L-Alanine <=> 8-Amino-7-oxononanoate + Acyl-carrier protein + CO2 (R10124, EC 2.3.1.47). Catalysed by 8-amino-7-oxononanoate synthase: bioF (N015_24295).
(2) New starting compound: Pimeloyl-CoA => 8-Amino-7-oxononanoate. Pimeloyl-CoA + L-Alanine <=> 8-Amino-7-oxononanoate + CoA + CO2 (R03210, EC 2.3.1.47). Catalysed by 8-amino-7-oxononanoate synthase: bioF.
(3) 8-Amino-7-oxononanoate => 7,8-Diaminononanoate. S-Adenosyl-L-methionine + 8-Amino-7-oxononanoate <=> S-Adenosyl-4-methylthio-2-oxobutanoate + 7,8-Diaminononanoate (R03231, EC 2.6.1.62). Catalysed by adenosylmethionine---8-amino-7-oxononanoate aminotransferase: N015_24760.
(4) 7,8-Diaminononanoate => Dethiobiotin. ATP + 7,8-Diaminononanoate + CO2 <=> ADP + Orthophosphate + Dethiobiotin (R03182, EC 6.3.3.3). Catalysed by dethiobiotin synthetase: bioD (N015_24280).
(5) Dethiobiotin => Biotin. Dethiobiotin + Sulfur donor + 2 S-Adenosyl-L-methionine + 2 e- + 2 H+ <=> Biotin + 2 L-Methionine + 2 5'-Deoxyadenosine (R01078, EC 2.8.1.6). Catalysed by biotin synthase: bioB (N015_24300).

Further reactions:
  8-Amino-7-(carboxyamino)nonanoate => Dethiobiotin. 8-Amino-7-(carboxyamino)nonanoate + ATP <=> Dethiobiotin + ADP + Orthophosphate (R12934, EC 6.3.3.3). Catalysed by dethiobiotin synthetase: bioD.
  Biotin => Biotinyl-5'-AMP. ATP + Biotin <=> Diphosphate + Biotinyl-5'-AMP (R01074, EC 6.3.4.15). Catalysed by BirA family transcriptional regulator, biotin operon repressor / biotin---[acetyl-CoA-carboxylase] ligase: N015_23750.
  Biotinyl-5'-AMP => Holo-[carboxylase]. Biotinyl-5'-AMP + Apo-[carboxylase] <=> AMP + Holo-[carboxylase] (R05145, EC 6.3.4.15). Catalysed by BirA family transcriptional regulator, biotin operon repressor / biotin---[acetyl-CoA-carboxylase] ligase: N015_23750.

Name of this pathway: Biotin metabolism - Pseudomonas asturiensis
KEGG pathway past00780
Class: Metabolism > Metabolism of cofactors and vitamins

Modules complete in this genome:
  Biotin biosynthesis, pimeloyl-ACP/CoA => biotin (M00123)
  Pimeloyl-ACP biosynthesis, BioC-BioH pathway, malonyl-ACP => pimeloyl-ACP (M00572)
